Glycerophospholipid metabolism in Micromonospora marina

Class: Membrane lipid metabolism. Proteins placed by automatic annotation (unreviewed entries).

Member: glycerol-3-phosphate dehydrogenase [NAD(P)(+)] (EC 1.1.1.94); glycerol-3-phosphate dehydrogenase (NAD(+)) (EC 1.1.1.8). Genes: gpsA (GA0070215_11276, A0A1C4YQE5)
  sn-glycerol 3-phosphate + NAD(+) = dihydroxyacetone phosphate + NADH + H(+) [RHEA:11092]
  sn-glycerol 3-phosphate + NADP(+) = dihydroxyacetone phosphate + NADPH + H(+) [RHEA:11096]
